Threonine biosynthesis in Pleurocapsa PCC 7327

Genome GCF_000317025.1 (Cyanobacteriota); 3 of 3 orthologous groups present.

- ThrB, Homoserine kinase (COG0083; EC 2.7.1.39): PLE7327_RS15520 (WP_015144754.1, 310 aa)
- SrkA, Homoserine kinase (COG2334; EC 2.7.1.39): PLE7327_RS17480 (WP_254658013.1, 348 aa), PLE7327_RS19220 (WP_015145437.1, 371 aa)
- ThrC, Threonine synthase (COG0498; EC 4.2.3.1): PLE7327_RS15760 (WP_015144797.1, 435 aa), PLE7327_RS18915 (WP_015145380.1, 382 aa)
